Pathway: Base excision repair - Tinamus guttatus (white-throated tinamou)
KEGG pathway tgt03410
Organism: Tinamus guttatus (white-throated tinamou) (Eukaryotes > Animals > Birds > Palaeognathae)
The steps and any description are KEGG's general ones. This genome's genes are matched to them by orthology.
Only part of this genome's gene assignments is listed here.
Class: Genetic Information Processing > Replication and repair

Base excision repair (BER) is the predominant DNA damage repair pathway for the processing of small base lesions, derived from oxidation and alkylation damages. BER is normally defined as DNA repair initiated by lesion-specific DNA glycosylases and completed by either of the two sub-pathways: short-patch BER where only one nucleotide is replaced and long-patch BER where 2-13 nucleotides are replaced. Each sub-pathway of BER relies on the formation of protein complexes that assemble at the site of the DNA lesion and facilitate repair in a coordinated fashion. This process of complex formation appears to provide an increase in specificity and efficiency to the BER pathway, thereby facilitating the maintenance of genome integrity by preventing the accumulation of highly toxic repair intermediates.

Genes:
POLE (104568207): LOW QUALITY PROTEIN: DNA polymerase epsilon catalytic subunit A [K02324; EC 2.7.7.7]
POLE2 (104568140): DNA polymerase epsilon subunit 2 [K02325; EC 2.7.7.7]
POLE3 (104571848): DNA polymerase epsilon subunit 3 [K02326; EC 2.7.7.7]
POLD2 (104574184): DNA polymerase delta subunit 2 [K02328]
POLB (104568895): DNA polymerase beta [K02330; EC 2.7.7.7, 4.2.99.-]
POLG (104572363): DNA polymerase subunit gamma-1 [K02332; EC 2.7.7.7]
POLG2 (104565847): DNA polymerase gamma 2 [K02333]
POLD3 (104574046): DNA polymerase delta subunit 3 [K03504]
POLL (104578760): LOW QUALITY PROTEIN: DNA polymerase lambda [K03512; EC 2.7.7.7, 4.2.99.-]
MUTYH (104580628): LOW QUALITY PROTEIN: A/G-specific adenine DNA glycosylase [K03575; EC 3.2.2.31]
UNG (104573457): uracil-DNA glycosylase [K03648; EC 3.2.2.27]
MPG (104575601): DNA-3-methyladenine glycosylase [K03652; EC 3.2.2.21]
FEN1 (104578815): flap endonuclease 1 [K04799; EC 3.1.-.-]
PCNA (104577841): proliferating cell nuclear antigen [K04802]
104577087: poly(ADP-ribose) glycohydrolase-like [K07759; EC 3.2.1.143]
NEIL1 (104576273): endonuclease 8-like 1 [K10567; EC 3.2.2.-, 4.2.99.18]
NEIL2 (104565956): endonuclease 8-like 2 [K10568; EC 3.2.2.-, 4.2.99.18]
NEIL3 (104579870): endonuclease 8-like 3 [K10569; EC 3.2.2.-, 4.2.99.18]
LIG1 (104568919): DNA ligase 1 [K10747; EC 6.5.1.1, 6.5.1.6, 6.5.1.7]
RFC1 (104572054): replication factor C subunit 1 [K10754]
RFC2 (104572660): replication factor C subunit 2 [K10755]
RFC4 (104578047): replication factor C subunit 4 [K10755]
RFC5 (104566766): replication factor C subunit 5 [K10756]
RFC3 (104567562): replication factor C subunit 3 [K10756]
LIG3 (104576595): LOW QUALITY PROTEIN: DNA ligase 3 [K10776; EC 6.5.1.1]
PARP4 (104572003): LOW QUALITY PROTEIN: poly [ADP-ribose] polymerase 4 [K10798; EC 2.4.2.-]
PARP3 (104577962): poly [ADP-ribose] polymerase 3 [K10798; EC 2.4.2.-]
HMGB1 (104568360): high mobility group protein B1 [K10802]
TDP1 (104575166): tyrosyl-DNA phosphodiesterase 1 [K10862; EC 3.1.4.-]
APTX (104578637): aprataxin [K10863; EC 3.6.1.70, 3.6.1.71, 3.6.1.72]
ADPRS (104576698): poly(ADP-ribose) glycohydrolase ARH3 [K11687; EC 3.2.1.143]
TDG (104567765): G/T mismatch-specific thymine DNA glycosylase [K20813; EC 3.2.2.29]
PARP1 (104578953): poly [ADP-ribose] polymerase 1 [K24070; EC 2.4.2.30]
